Carnitine biosynthesis in Phyllostomus discolor

Class: Amine and polyamine biosynthesis. Proteins placed by automatic annotation (unreviewed entries).

Member: gamma-butyrobetaine dioxygenase (EC 1.14.11.1). Genes: BBOX1 (A0A6J2M3M0)
  4-(trimethylamino)butanoate + 2-oxoglutarate + O2 = carnitine + succinate + CO2 [RHEA:24028]
